NAD(+) biosynthesis in Listeria monocytogenes EGD-e

Class: Cofactor biosynthesis. Proteins placed by automatic annotation (unreviewed entries).

Sub-pathway: nicotinate D-ribonucleotide from nicotinate
Step 1 of 1: nicotinate phosphoribosyltransferase (EC 6.3.4.21). Genes: lmo1092 (Q8Y826)
  5-phospho-alpha-D-ribose 1-diphosphate + nicotinate + ATP + H2O = nicotinate beta-D-ribonucleotide + ADP + phosphate + diphosphate [RHEA:36163]

Sub-pathway: nicotinate D-ribonucleotide from quinolinate
Step 1 of 1: nicotinate-nucleotide diphosphorylase (carboxylating) (EC 2.4.2.19). Genes: nadC (Q8Y5N3)
  nicotinate beta-D-ribonucleotide + CO2 + diphosphate = quinolinate + 5-phospho-alpha-D-ribose 1-diphosphate + 2 H(+) [RHEA:12733]
